A KEGG organism pathway
Organism: Rhodophyticola porphyridii (Prokaryotes > Bacteria > Alphaproteobacteria > Rhodophyticola)
The steps and any description are KEGG's general ones. This genome's genes are matched to them by orthology.
Only part of this genome's gene assignments is listed here.

Reaction sequence 1 (genes listed for only part of it)
1. L-Histidine => Urocanate. L-Histidine <=> Urocanate + Ammonia (R01168, EC 4.3.1.3). Catalysed by histidine ammonia-lyase: hutH (ABWH90_01820).
2. Urocanate => 4-Imidazolone-5-propanoate. 4-Imidazolone-5-propanoate <=> Urocanate + H2O (R02914, EC 4.2.1.49). Catalysed by urocanate hydratase: hutU (ABWH90_01830).
3. 4-Imidazolone-5-propanoate => N-Formimino-L-glutamate. 4-Imidazolone-5-propanoate + H2O <=> N-Formimino-L-glutamate (R02288, EC 3.5.2.7). Catalysed by imidazolonepropionase: hutI (ABWH90_01815).
4. N-Formimino-L-glutamate => N-Formyl-L-glutamate. Reaction R02286.
5. N-Formyl-L-glutamate => L-Glutamate. N-Formyl-L-glutamate + H2O <=> Formate + L-Glutamate (R00525, EC 3.5.1.68). Catalysed by N-formylglutamate deformylase: hutG (ABWH90_01825).

Reaction sequence 2 (genes listed for only part of it)
1. 5-Phospho-alpha-D-ribose 1-diphosphate <=> 1-(5-Phospho-D-ribosyl)-ATP. 1-(5-Phospho-D-ribosyl)-ATP + Diphosphate <=> ATP + 5-Phospho-alpha-D-ribose 1-diphosphate (R01071, EC 2.4.2.17). Catalysed by ATP phosphoribosyltransferase: hisG (ABWH90_13410).
2. 1-(5-Phospho-D-ribosyl)-ATP => Phosphoribosyl-AMP. Reaction R04035.
3. Phosphoribosyl-AMP => 5-(5-Phospho-D-ribosylaminoformimino)-1-(5-phosphoribosyl)-imidazole-4-carboxamide. Phosphoribosyl-AMP + H2O <=> 5-(5-Phospho-D-ribosylaminoformimino)-1-(5-phosphoribosyl)-imidazole-4-carboxamide (R04037, EC 3.5.4.19). Catalysed by phosphoribosyl-AMP cyclohydrolase: hisI (ABWH90_05675).
4. 5-(5-Phospho-D-ribosylaminoformimino)-1-(5-phosphoribosyl)-imidazole-4-carboxamide => N-(5'-Phospho-D-1'-ribulosylformimino)-5-amino-1-(5''-phospho-D-ribosyl)-4-imidazolecarboxamide. Reaction R04640.
5. N-(5'-Phospho-D-1'-ribulosylformimino)-5-amino-1-(5''-phospho-D-ribosyl)-4-imidazolecarboxamide => D-erythro-1-(Imidazol-4-yl)glycerol 3-phosphate. N-(5'-Phospho-D-1'-ribulosylformimino)-5-amino-1-(5''-phospho-D-ribosyl)-4-imidazolecarboxamide + L-Glutamine <=> D-erythro-1-(Imidazol-4-yl)glycerol 3-phosphate + 1-(5'-Phosphoribosyl)-5-amino-4-imidazolecarboxamide + L-Glutamate (R04558, EC 4.3.2.10). Catalysed by imidazole glycerol-phosphate synthase subunit HisF: hisF (ABWH90_01775); imidazole glycerol-phosphate synthase subunit HisH: hisH (ABWH90_01795).
6. D-erythro-1-(Imidazol-4-yl)glycerol 3-phosphate => 3-(Imidazol-4-yl)-2-oxopropyl phosphate. Reaction R03457.
7. 3-(Imidazol-4-yl)-2-oxopropyl phosphate <=> L-Histidinol phosphate. Reaction R03243.
8. L-Histidinol phosphate => L-Histidinol. Reaction R03013.
9. L-Histidinol => L-Histidinal. L-Histidinol + NAD+ <=> L-Histidinal + NADH + H+ (R03012, EC 1.1.1.23). Catalysed by histidinol dehydrogenase: hisD (ABWH90_10370).
10. L-Histidinal => L-Histidine. L-Histidinal + H2O + NAD+ <=> L-Histidine + NADH + H+ (R01163, EC 1.1.1.23). Catalysed by histidinol dehydrogenase: hisD.

Further reactions
- Imidazole-4-acetaldehyde => Imidazole-4-acetate. Imidazole-4-acetaldehyde + NAD+ + H2O <=> Imidazole-4-acetate + NADH + H+ (R04065, EC 1.2.1.3). Catalysed by aldehyde dehydrogenase (NAD+): ABWH90_18440.
- N-Methylhistamine => Methylimidazole acetaldehyde. N-Methylhistamine + H2O + Oxygen <=> Methylimidazole acetaldehyde + Ammonia + Hydrogen peroxide (R04674, EC 1.4.3.4). Catalysed by monoamine oxidase: ABWH90_13870.

Name of this pathway: Histidine metabolism - Rhodophyticola porphyridii
KEGG pathway rpoh00340
Class: Metabolism > Amino acid metabolism

Modules complete in this genome
- Histidine degradation, histidine => N-formiminoglutamate => glutamate (M00045)
